One subsystem of EMBL GEMs Acidiferrobacter thiooxydans ZJ, a genome-scale metabolic model of Acidiferrobacter thiooxydans ZJ: 4 reactions and 2 genes.
The model file names no subsystems; reactions are grouped by the subsystem or pathway that their identifiers have in BiGG, VMH, KEGG or MetaCyc, so a group may be only a fragment of its pathway.

1. Hydroxymethylpyrimidine kinase (CTP)
   4-Amino-5-hydroxymethyl-2-methylpyrimidine + CTP → 4-Amino-2-methyl-5-phosphomethylpyrimidine + CDP + H+  (cytosol)
   Genes: WP_065969043.1

2. Hydroxymethylpyrimidine kinase (UTP)
   4-Amino-5-hydroxymethyl-2-methylpyrimidine + UTP → 4-Amino-2-methyl-5-phosphomethylpyrimidine + H+ + UDP  (cytosol)
   Genes: WP_065969043.1

3. Hydroxymethylpyrimidine kinase (GTP)
   4-Amino-5-hydroxymethyl-2-methylpyrimidine + GTP → 4-Amino-2-methyl-5-phosphomethylpyrimidine + GDP + H+  (cytosol)
   Genes: WP_065969043.1

4. Phosphopantothenate-cysteine ligase, EC 6.3.2.5
   D-4'-Phosphopantothenate + CTP + L-Cysteine → N-((R)-4-Phosphopantothenoyl)-L-cysteine + CDP + H+ + Phosphate  (cytosol)
   Genes: WP_065968644.1

Subsystem: Vitamins and Cofactor Biosynthesis